Steroid biosynthesis - Pectinophora gossypiella (pink bollworm)
KEGG pathway pgw00100
Organism: Pectinophora gossypiella (pink bollworm) (Eukaryotes > Animals > Insects > Lepidoptera)
The steps and any description are KEGG's general ones. This genome's genes are matched to them by orthology.
Class: Metabolism > Lipid metabolism

Reactions
- Delta7-Avenasterol => 5-Dehydroavenasterol. Delta7-Avenasterol + 2 Ferrocytochrome b5 + Oxygen + 2 H+ <=> 5-Dehydroavenasterol + 2 Ferricytochrome b5 + 2 H2O (R07486, EC 1.14.19.20). Catalysed by Delta7-sterol 5-desaturase: 126369673.
- Isofucosterol => beta-Sitosterol. Isofucosterol + NADPH + H+ <=> beta-Sitosterol + NADP+ (R07488, EC 1.3.1.-). Catalysed by Delta24-sterol reductase: 126374717, 126377871.
- Episterol => 5-Dehydroepisterol. Episterol + 2 Ferrocytochrome b5 + Oxygen + 2 H+ <=> 5-Dehydroepisterol + 2 Ferricytochrome b5 + 2 H2O (R07491, EC 1.14.19.20). Catalysed by Delta7-sterol 5-desaturase: 126369673.
- 24-Methylenecholesterol => Campesterol. 24-Methylenecholesterol + NADPH + H+ <=> Campesterol + NADP+ (R07493, EC 1.3.1.-). Catalysed by Delta24-sterol reductase: 126374717, 126377871.
- 4,4-Dimethyl-5alpha-cholesta-8,14,24-trien-3beta-ol => 14-Demethyllanosterol. 14-Demethyllanosterol + NADP+ <=> 4,4-Dimethyl-5alpha-cholesta-8,14,24-trien-3beta-ol + NADPH + H+ (R05639, EC 1.3.1.70). Catalysed by Delta14-sterol reductase (lamin-B receptor): LBR (126371462).
- Zymosterol <=> 5alpha-Cholest-8-en-3beta-ol. Zymosterol + NADPH + H+ <=> 5alpha-Cholest-8-en-3beta-ol + NADP+ (R07498, EC 1.3.1.72). Catalysed by Delta24-sterol reductase: 126374717, 126377871.
- Lathosterol => 7-Dehydrocholesterol. Lathosterol + 2 Ferrocytochrome b5 + Oxygen + 2 H+ <=> 7-Dehydrocholesterol + 2 Ferricytochrome b5 + 2 H2O (R07215, EC 1.14.19.20). Catalysed by Delta7-sterol 5-desaturase: 126369673.
- Episterol => 5,7,24(28)-Ergostatrienol. Episterol + 2 Ferrocytochrome b5 + Oxygen + 2 H+ <=> 5,7,24(28)-Ergostatrienol + 2 Ferricytochrome b5 + 2 H2O (R07505). Catalysed by Delta7-sterol 5-desaturase: 126369673.
- 24-Methylenecholesterol => 24-epi-Campesterol. 24-Methylenecholesterol + NADPH + H+ <=> 24-epi-Campesterol + NADP+ (R11096, EC 1.3.1.-). Catalysed by Delta24-sterol reductase: 126374717, 126377871.
- Lanosterol <=> 24,25-Dihydrolanosterol. Lanosterol + NADPH + H+ <=> 24,25-Dihydrolanosterol + NADP+ (R03689, EC 1.3.1.72). Catalysed by Delta24-sterol reductase: 126374717, 126377871.
- 14-Demethyllanosterol <=> 4,4-Dimethyl-5alpha-cholesta-8-en-3beta-ol. 14-Demethyllanosterol + NADPH + H+ <=> 4,4-Dimethyl-5alpha-cholesta-8-en-3beta-ol + NADP+ (R07499, EC 1.3.1.72). Catalysed by Delta24-sterol reductase: 126374717, 126377871.
- 7-Dehydrodesmosterol <=> 7-Dehydrocholesterol. 7-Dehydrodesmosterol + NADPH + H+ <=> 7-Dehydrocholesterol + NADP+ (R07507, EC 1.3.1.72). Catalysed by Delta24-sterol reductase: 126374717, 126377871.
- Lathosterol <=> 5alpha-Cholesta-7,24-dien-3beta-ol. Lathosterol + NADP+ <=> 5alpha-Cholesta-7,24-dien-3beta-ol + NADPH + H+ (R05703, EC 1.3.1.72). Catalysed by Delta24-sterol reductase: 126374717, 126377871.
- Cholesterol <=> Desmosterol. Cholesterol + NADP+ <=> Desmosterol + H+ + NADPH (R01457, EC 1.3.1.72). Catalysed by Delta24-sterol reductase: 126374717, 126377871.
- Cholesterol <=> Cholesterol ester. Acyl-CoA + Cholesterol <=> CoA + Cholesterol ester (R01461, EC 2.3.1.26). Catalysed by sterol O-acyltransferase: 126367539.
- Cholesterol ester => Cholesterol. Cholesterol ester + H2O <=> Cholesterol + Fatty acid (R01462, EC 3.1.1.13). Catalysed by lysosomal acid lipase/cholesteryl ester hydrolase: 126368933, 126369145, 126369795, 126370381, 126374333, 126374598, 126375496, 126375497, 126375794, 126377453, 126377454, 126377568, 126382269.
